A KEGG organism pathway
Organism: Butyricimonas faecalis (Prokaryotes > Bacteria > Bacteroidota > Butyricimonas)
Projected from a reference pathway through KEGG orthologs, so not all of it need apply to this organism.

Reaction sequence 1 (genes listed for only part of it):
1) L-Histidine => Urocanate. L-Histidine <=> Urocanate + Ammonia (R01168, EC 4.3.1.3). Catalysed by histidine ammonia-lyase: hutH (D8S85_10525).
2) Urocanate => 4-Imidazolone-5-propanoate. 4-Imidazolone-5-propanoate <=> Urocanate + H2O (R02914, EC 4.2.1.49). Catalysed by urocanate hydratase: D8S85_20340.
3) 4-Imidazolone-5-propanoate => N-Formimino-L-glutamate. 4-Imidazolone-5-propanoate + H2O <=> N-Formimino-L-glutamate (R02288, EC 3.5.2.7). Catalysed by imidazolonepropionase: D8S85_02365.
4) N-Formimino-L-glutamate => N-Formyl-L-glutamate. Reaction R02286. No gene is listed for this step.
5) N-Formyl-L-glutamate => L-Glutamate. Reaction R00525. No gene is listed for this step.
* Alternative to steps 4-5: N-Formimino-L-glutamate <=> L-Glutamate. 5-Formiminotetrahydrofolate + L-Glutamate <=> Tetrahydrofolate + N-Formimino-L-glutamate (R02287, EC 2.1.2.5). Catalysed by glutamate formiminotransferase / formiminotetrahydrofolate cyclodeaminase: ftcD (D8S85_02370).

Reaction sequence 2:
1) 5-Phospho-alpha-D-ribose 1-diphosphate <=> 1-(5-Phospho-D-ribosyl)-ATP. 1-(5-Phospho-D-ribosyl)-ATP + Diphosphate <=> ATP + 5-Phospho-alpha-D-ribose 1-diphosphate (R01071, EC 2.4.2.17). Catalysed by ATP phosphoribosyltransferase: D8S85_20365.
2) 1-(5-Phospho-D-ribosyl)-ATP => Phosphoribosyl-AMP. 1-(5-Phospho-D-ribosyl)-ATP + H2O <=> Phosphoribosyl-AMP + Diphosphate (R04035, EC 3.6.1.31). Catalysed by phosphoribosyl-AMP cyclohydrolase / phosphoribosyl-ATP pyrophosphohydrolase: D8S85_20400.
3) Phosphoribosyl-AMP => 5-(5-Phospho-D-ribosylaminoformimino)-1-(5-phosphoribosyl)-imidazole-4-carboxamide. Phosphoribosyl-AMP + H2O <=> 5-(5-Phospho-D-ribosylaminoformimino)-1-(5-phosphoribosyl)-imidazole-4-carboxamide (R04037, EC 3.5.4.19). Catalysed by phosphoribosyl-AMP cyclohydrolase / phosphoribosyl-ATP pyrophosphohydrolase: D8S85_20400.
4) 5-(5-Phospho-D-ribosylaminoformimino)-1-(5-phosphoribosyl)-imidazole-4-carboxamide <=> N-(5'-Phospho-D-1'-ribulosylformimino)-5-amino-1-(5''-phospho-D-ribosyl)-4-imidazolecarboxamide (R04640, EC 5.3.1.16). Catalysed by phosphoribosylformimino-5-aminoimidazole carboxamide ribotide isomerase: hisA (D8S85_20390).
5) N-(5'-Phospho-D-1'-ribulosylformimino)-5-amino-1-(5''-phospho-D-ribosyl)-4-imidazolecarboxamide => D-erythro-1-(Imidazol-4-yl)glycerol 3-phosphate. N-(5'-Phospho-D-1'-ribulosylformimino)-5-amino-1-(5''-phospho-D-ribosyl)-4-imidazolecarboxamide + L-Glutamine <=> D-erythro-1-(Imidazol-4-yl)glycerol 3-phosphate + 1-(5'-Phosphoribosyl)-5-amino-4-imidazolecarboxamide + L-Glutamate (R04558, EC 4.3.2.10). Catalysed by imidazole glycerol-phosphate synthase subunit HisF: hisF (D8S85_20395).
6) D-erythro-1-(Imidazol-4-yl)glycerol 3-phosphate => 3-(Imidazol-4-yl)-2-oxopropyl phosphate. D-erythro-1-(Imidazol-4-yl)glycerol 3-phosphate <=> 3-(Imidazol-4-yl)-2-oxopropyl phosphate + H2O (R03457, EC 4.2.1.19). Catalysed by imidazoleglycerol-phosphate dehydratase / histidinol-phosphatase: hisB (D8S85_20380).
7) 3-(Imidazol-4-yl)-2-oxopropyl phosphate <=> L-Histidinol phosphate. L-Histidinol phosphate + 2-Oxoglutarate <=> 3-(Imidazol-4-yl)-2-oxopropyl phosphate + L-Glutamate (R03243, EC 2.6.1.9). Catalysed by histidinol-phosphate aminotransferase: D8S85_08730, hisC (D8S85_20375).
8) L-Histidinol phosphate => L-Histidinol. L-Histidinol phosphate + H2O <=> L-Histidinol + Orthophosphate (R03013, EC 3.1.3.15). Catalysed by imidazoleglycerol-phosphate dehydratase / histidinol-phosphatase: hisB; histidinol-phosphatase (PHP family): D8S85_07030.
9) L-Histidinol => L-Histidinal. L-Histidinol + NAD+ <=> L-Histidinal + NADH + H+ (R03012, EC 1.1.1.23). Catalysed by histidinol dehydrogenase: hisD (D8S85_20370).
10) L-Histidinal => L-Histidine. L-Histidinal + H2O + NAD+ <=> L-Histidine + NADH + H+ (R01163, EC 1.1.1.23). Catalysed by histidinol dehydrogenase: hisD.

Further reactions:
* Imidazole-4-acetaldehyde => Imidazole-4-acetate. Imidazole-4-acetaldehyde + NAD+ + H2O <=> Imidazole-4-acetate + NADH + H+ (R04065, EC 1.2.1.3). Catalysed by aldehyde dehydrogenase (NAD+): D8S85_09550.

This pathway is Histidine metabolism - Butyricimonas faecalis.
KEGG pathway buy00340
Class: Metabolism > Amino acid metabolism

Modules complete in this genome:
* Histidine degradation, histidine => N-formiminoglutamate => glutamate (M00045)
